# Gorai.004G183600 targets

Organism: Gossypium raimondii
Source: PlantRegMap
Method: promoter scan with the factor's binding motif, no further support

Genes with the motif in their promoter (959):
Gorai.007G060200, Gorai.001G012000, Gorai.009G276700, Gorai.007G016400, Gorai.011G075000, Gorai.009G395100, Gorai.002G021200, Gorai.011G037300, Gorai.004G028400, Gorai.007G093400, Gorai.011G053700, Gorai.005G015800, Gorai.012G012600, Gorai.007G060900, Gorai.009G017500, Gorai.009G307700, Gorai.002G123700, Gorai.007G100300, Gorai.011G249600, Gorai.001G002500, Gorai.009G077900, Gorai.006G076300, Gorai.002G062500, Gorai.012G080600, Gorai.011G212100,
Gorai.006G184100, Gorai.001G230400, Gorai.010G024200, Gorai.011G162200, Gorai.009G183600, Gorai.011G168000, Gorai.005G130800, Gorai.004G091700, Gorai.009G385500, Gorai.007G283300, Gorai.009G053800, Gorai.002G080400, Gorai.006G109200, Gorai.002G008300, Gorai.011G181700, Gorai.013G120500, Gorai.009G300600, Gorai.002G268100, Gorai.001G125000, Gorai.011G188700, Gorai.006G231600, Gorai.004G006500, Gorai.008G100500, Gorai.001G077300, Gorai.013G049300,
Gorai.013G245300, Gorai.009G219300, Gorai.003G155900, Gorai.009G037000, Gorai.010G089400, Gorai.007G136100, Gorai.006G200900, Gorai.006G079200, Gorai.013G045300, Gorai.005G074000, Gorai.003G066200, Gorai.001G244300, Gorai.012G131700, Gorai.002G121200, Gorai.012G014600, Gorai.008G187800, Gorai.005G126800, Gorai.002G087100, Gorai.007G332200, Gorai.005G159500, Gorai.013G033800, Gorai.002G194900, Gorai.013G163400, Gorai.005G118500, Gorai.009G289000,
Gorai.008G168500, Gorai.009G088400, Gorai.007G306900, Gorai.006G199300, Gorai.010G023500, Gorai.013G219200, Gorai.008G206400, Gorai.009G231100, Gorai.010G213600, Gorai.010G169700, Gorai.007G201100, Gorai.013G037200, Gorai.013G262500, Gorai.009G146500, Gorai.007G035400, Gorai.006G104100, Gorai.002G252300, Gorai.009G148700, Gorai.007G241800, Gorai.001G118000, Gorai.002G248000, Gorai.005G042300, Gorai.013G247500, Gorai.007G319200, Gorai.008G247600,
Gorai.007G050100, Gorai.007G349800, Gorai.005G080600, Gorai.005G259600, Gorai.001G218000, Gorai.005G231900, Gorai.009G397600, Gorai.011G286700, Gorai.012G108700, Gorai.013G149300, Gorai.007G054400, Gorai.009G056200, Gorai.005G081000, Gorai.009G086000, Gorai.002G082000, Gorai.008G282400, Gorai.007G338500, Gorai.005G107300, Gorai.011G238100, Gorai.005G245800, Gorai.013G006500, Gorai.002G066900, Gorai.011G035600, Gorai.010G057500, Gorai.009G306300,
Gorai.010G192800, Gorai.003G124600, Gorai.007G129100, Gorai.012G052400, Gorai.003G116100, Gorai.005G257800, Gorai.003G082600, Gorai.005G160000, Gorai.002G040000, Gorai.013G012400, Gorai.006G169200, Gorai.009G132200, Gorai.011G148600, Gorai.008G188300, Gorai.011G080300, Gorai.001G160300, Gorai.N000700, Gorai.002G100100, Gorai.011G022800, Gorai.007G180500, Gorai.011G228900, Gorai.003G132300, Gorai.004G105000, Gorai.010G233900, Gorai.003G023300,
Gorai.013G110900, Gorai.001G135600, Gorai.012G186100, Gorai.004G038000, Gorai.004G167800, Gorai.010G106100, Gorai.009G186900, Gorai.013G008100, Gorai.008G196900, Gorai.004G121800, Gorai.004G186300, Gorai.004G024200, Gorai.005G010600, Gorai.009G020700, Gorai.006G274100, Gorai.010G182400, Gorai.007G109200, Gorai.007G090400, Gorai.012G088300, Gorai.010G046700, Gorai.001G004900, Gorai.N025000, Gorai.012G012900, Gorai.005G152000, Gorai.009G407400,
Gorai.004G150300, Gorai.008G122200, Gorai.007G199200, Gorai.007G322600, Gorai.010G159200, Gorai.001G244700, Gorai.002G155000, Gorai.002G030100, Gorai.006G035300, Gorai.005G190200, Gorai.011G252800, Gorai.004G072100, Gorai.006G254500, Gorai.005G049800, Gorai.009G017000, Gorai.004G014600, Gorai.001G225400, Gorai.001G028400, Gorai.008G069100, Gorai.005G008500, Gorai.003G015600, Gorai.013G090000, Gorai.008G224500, Gorai.002G150800, Gorai.002G191300,
Gorai.010G065100, Gorai.005G099000, Gorai.009G262200, Gorai.002G085000, Gorai.009G070800, Gorai.001G030000, Gorai.013G262900, Gorai.003G147300, Gorai.005G249900, Gorai.006G106400, Gorai.013G149500, Gorai.004G171000, Gorai.007G125900, Gorai.013G254800, Gorai.009G420600, Gorai.003G113600, Gorai.002G006500, Gorai.004G116400, Gorai.009G366600, Gorai.002G266100, Gorai.002G137000, Gorai.007G202800, Gorai.009G124300, Gorai.006G027900, Gorai.011G040600,
Gorai.011G196400, Gorai.008G257400, Gorai.011G059100, Gorai.007G096800, Gorai.002G137500, Gorai.005G236200, Gorai.008G075900, Gorai.010G055300, Gorai.007G117900, Gorai.007G062000, Gorai.008G086100, Gorai.009G280100, Gorai.012G127100, Gorai.009G405100, Gorai.005G212300, Gorai.009G062300, Gorai.013G192600, Gorai.011G157800, Gorai.006G129300, Gorai.009G021100, Gorai.004G149200, Gorai.007G301500, Gorai.001G034600, Gorai.002G073900, Gorai.009G121200,
Gorai.001G139500, Gorai.010G121000, Gorai.009G273400, Gorai.011G238400, Gorai.009G067500, Gorai.006G202100, Gorai.007G353500, Gorai.008G036900, Gorai.012G001500, Gorai.009G415600, Gorai.001G222500, Gorai.007G248700, Gorai.010G042400, Gorai.003G182300, Gorai.009G397000, Gorai.007G179200, Gorai.013G215300, Gorai.006G129800, Gorai.013G216500, Gorai.002G097800, Gorai.007G151800, Gorai.001G252400, Gorai.009G433100, Gorai.005G226600, Gorai.002G126800,
Gorai.013G023400, Gorai.002G023300, Gorai.009G345000, Gorai.012G143400, Gorai.008G070100, Gorai.001G087900, Gorai.007G042300, Gorai.011G252700, Gorai.010G121300, Gorai.001G030600, Gorai.007G024400, Gorai.009G379700, Gorai.008G038000, Gorai.002G176500, Gorai.004G034200, Gorai.011G107900, Gorai.009G396300, Gorai.008G095300, Gorai.009G180900, Gorai.011G202700, Gorai.011G030900, Gorai.011G172100, Gorai.009G339100, Gorai.004G098100, Gorai.012G175100,
Gorai.004G059200, Gorai.009G404700, Gorai.010G053100, Gorai.005G225000, Gorai.008G191600, Gorai.002G050800, Gorai.008G048000, Gorai.007G195900, Gorai.010G247500, Gorai.007G149200, Gorai.008G227800, Gorai.012G135300, Gorai.005G143600, Gorai.004G292900, Gorai.005G103500, Gorai.010G213200, Gorai.008G198200, Gorai.005G099700, Gorai.008G177400, Gorai.009G452300, Gorai.011G211500, Gorai.011G056900, Gorai.013G271700, Gorai.010G074400, Gorai.007G218700,
Gorai.002G193700, Gorai.012G024400, Gorai.009G319800, Gorai.007G096400, Gorai.003G094200, Gorai.001G173500, Gorai.009G190200, Gorai.009G132600, Gorai.010G083400, Gorai.010G213500, Gorai.008G006000, Gorai.002G172300, Gorai.004G082600, Gorai.001G248400, Gorai.005G122700, Gorai.008G247300, Gorai.013G094700, Gorai.009G128300, Gorai.008G112700, Gorai.008G088000, Gorai.004G246100, Gorai.010G194000, Gorai.005G239400, Gorai.003G023500, Gorai.013G109700,
Gorai.009G317000, Gorai.004G254400, Gorai.007G289800, Gorai.008G188200, Gorai.003G043100, Gorai.003G048400, Gorai.009G411100, Gorai.007G166300, Gorai.005G256700, Gorai.007G308700, Gorai.007G068000, Gorai.009G212400, Gorai.006G209100, Gorai.001G018400, Gorai.004G031600, Gorai.007G066300, Gorai.008G014900, Gorai.013G177800, Gorai.008G143800, Gorai.002G175300, Gorai.006G125100, Gorai.004G267800, Gorai.010G252700, Gorai.009G168200, Gorai.006G266700,
Gorai.007G106400, Gorai.004G172500, Gorai.013G122300, Gorai.002G146800, Gorai.009G097100, Gorai.009G093800, Gorai.001G270200, Gorai.009G304700, Gorai.013G059900, Gorai.004G049500, Gorai.001G179400, Gorai.009G069400, Gorai.013G202100, Gorai.010G079400, Gorai.004G148100, Gorai.002G206900, Gorai.002G265600, Gorai.007G196600, Gorai.012G111700, Gorai.008G229800, Gorai.008G052300, Gorai.012G078900, Gorai.010G208200, Gorai.004G100900, Gorai.006G275400,
Gorai.010G113500, Gorai.006G124200, Gorai.008G214300, Gorai.008G142500, Gorai.007G127800, Gorai.005G209200, Gorai.009G007800, Gorai.010G227500, Gorai.006G228800, Gorai.005G082900, Gorai.003G100300, Gorai.001G222600, Gorai.002G156300, Gorai.002G076800, Gorai.009G129800, Gorai.010G148200, Gorai.005G193700, Gorai.011G175500, Gorai.006G163300, Gorai.009G133800, Gorai.010G062800, Gorai.005G209300, Gorai.002G054300, Gorai.008G014700, Gorai.011G166100,
Gorai.007G354600, Gorai.004G094400, Gorai.009G426100, Gorai.013G046900, Gorai.004G182600, Gorai.003G004500, Gorai.005G039500, Gorai.005G002500, Gorai.012G002100, Gorai.006G112300, Gorai.009G192400, Gorai.006G042900, Gorai.002G161100, Gorai.009G393300, Gorai.009G137100, Gorai.005G121900, Gorai.012G116400, Gorai.008G115400, Gorai.012G089300, Gorai.010G059400, Gorai.008G066800, Gorai.011G027600, Gorai.011G148400, Gorai.004G009400, Gorai.002G093300,
Gorai.006G109800, Gorai.008G167100, Gorai.002G180300, Gorai.011G050200, Gorai.003G167400, Gorai.009G295800, Gorai.011G152300, Gorai.006G199200, Gorai.011G124500, Gorai.012G184100, Gorai.007G305200, Gorai.009G329000, Gorai.010G238000, Gorai.007G229600, Gorai.004G262800, Gorai.009G219100, Gorai.002G170100, Gorai.002G179400, Gorai.005G002200, Gorai.007G004800, Gorai.009G081200, Gorai.007G334400, Gorai.006G023600, Gorai.004G219700, Gorai.004G148700,
Gorai.011G254300, Gorai.009G207400, Gorai.009G142400, Gorai.002G128500, Gorai.011G140600, Gorai.004G016900, Gorai.007G131100, Gorai.009G128200, Gorai.002G170800, Gorai.001G258700, Gorai.009G059100, Gorai.001G119400, Gorai.001G117200, Gorai.009G182600, Gorai.001G188700, Gorai.013G103100, Gorai.009G329900, Gorai.001G254500, Gorai.006G030300, Gorai.005G056100, Gorai.001G243400, Gorai.006G192800, Gorai.012G115500, Gorai.011G111300, Gorai.013G194000,
Gorai.006G085000, Gorai.004G063900, Gorai.013G253500, Gorai.009G122600, Gorai.002G230900, Gorai.012G042300, Gorai.009G317400, Gorai.008G281600, Gorai.011G239200, Gorai.013G198300, Gorai.013G240700, Gorai.012G135900, Gorai.011G284800, Gorai.009G316600, Gorai.006G121300, Gorai.001G089600, Gorai.009G273600, Gorai.010G026300, Gorai.002G236900, Gorai.003G089200, Gorai.006G247500, Gorai.008G141700, Gorai.007G333200, Gorai.006G018000, Gorai.013G108900,
Gorai.001G124400, Gorai.006G148000, Gorai.009G133000, Gorai.008G143300, Gorai.002G184900, Gorai.009G291400, Gorai.009G283400, Gorai.011G143000, Gorai.011G257400, Gorai.013G239800, Gorai.009G312600, Gorai.004G128700, Gorai.011G204100, Gorai.009G081600, Gorai.011G066200, Gorai.004G273000, Gorai.010G159300, Gorai.011G293100, Gorai.005G154600, Gorai.010G065400, Gorai.004G039800, Gorai.008G051500, Gorai.005G211700, Gorai.003G068100, Gorai.009G181900,
Gorai.007G041200, Gorai.003G001800, Gorai.008G083000, Gorai.009G179900, Gorai.013G156000, Gorai.002G258900, Gorai.002G256300, Gorai.010G047300, Gorai.003G106400, Gorai.001G183200, Gorai.013G118200, Gorai.005G077700, Gorai.005G116800, Gorai.013G088500, Gorai.007G244500, Gorai.009G227800, Gorai.009G237000, Gorai.012G143500, Gorai.004G089700, Gorai.011G237100, Gorai.011G286800, Gorai.009G407500, Gorai.004G196500, Gorai.010G235800, Gorai.008G197400,
Gorai.007G243300, Gorai.012G148100, Gorai.009G208900, Gorai.002G007300, Gorai.011G023500, Gorai.005G001500, Gorai.013G118500, Gorai.011G003300, Gorai.009G113700, Gorai.010G071300, Gorai.007G103600, Gorai.005G191800, Gorai.006G075100, Gorai.004G027700, Gorai.007G071700, Gorai.008G278900, Gorai.009G335200, Gorai.006G272200, Gorai.010G020500, Gorai.007G004200, Gorai.004G185300, Gorai.008G289600, Gorai.004G141000, Gorai.005G040600, Gorai.009G446100,
Gorai.001G163800, Gorai.002G063000, Gorai.007G336300, Gorai.003G082900, Gorai.007G054700, Gorai.004G178700, Gorai.008G014600, Gorai.013G025400, Gorai.005G116900, Gorai.012G089800, Gorai.005G157300, Gorai.010G072500, Gorai.010G186600, Gorai.011G230700, Gorai.008G200600, Gorai.005G070100, Gorai.001G049400, Gorai.010G017600, Gorai.011G059800, Gorai.005G079600, Gorai.009G043600, Gorai.001G188500, Gorai.002G163300, Gorai.009G210300, Gorai.009G196000,
Gorai.004G162000, Gorai.006G111300, Gorai.011G146500, Gorai.011G207000, Gorai.007G138600, Gorai.011G123100, Gorai.010G029100, Gorai.008G247400, Gorai.010G213400, Gorai.007G194500, Gorai.010G100700, Gorai.003G005200, Gorai.001G235500, Gorai.004G266700, Gorai.001G216100, Gorai.004G273800, Gorai.002G042600, Gorai.006G181300, Gorai.007G280600, Gorai.009G169300, Gorai.001G271800, Gorai.012G041400, Gorai.005G042500, Gorai.005G214500, Gorai.003G085600,
Gorai.010G165300, Gorai.011G225300, Gorai.013G168900, Gorai.011G239100, Gorai.008G035000, Gorai.007G049000, Gorai.013G222400, Gorai.004G135600, Gorai.013G046300, Gorai.012G181800, Gorai.004G028300, Gorai.001G180500, Gorai.008G030400, Gorai.001G214700, Gorai.007G175800, Gorai.005G205700, Gorai.009G180800, Gorai.006G052400, Gorai.010G119700, Gorai.010G125800, Gorai.010G124100, Gorai.004G096500, Gorai.002G163200, Gorai.010G149700, Gorai.007G233300,
Gorai.008G047100, Gorai.006G058000, Gorai.011G203600, Gorai.001G240000, Gorai.002G120800, Gorai.008G126100, Gorai.009G159500, Gorai.002G185700, Gorai.009G358500, Gorai.002G265200, Gorai.002G254600, Gorai.002G037400, Gorai.009G116200, Gorai.003G150300, Gorai.006G013100, Gorai.011G086100, Gorai.009G208300, Gorai.007G188300, Gorai.004G131500, Gorai.004G261400, Gorai.007G014600, Gorai.001G010900, Gorai.009G051700, Gorai.013G098000, Gorai.009G003500,
Gorai.005G233900, Gorai.005G174200, Gorai.003G162000, Gorai.006G145100, Gorai.008G090400, Gorai.010G089500, Gorai.011G096800, Gorai.003G124200, Gorai.007G199700, Gorai.007G307600, Gorai.002G133100, Gorai.003G077800, Gorai.004G149600, Gorai.009G431300, Gorai.013G104500, Gorai.009G440300, Gorai.007G068600, Gorai.007G224200, Gorai.003G001700, Gorai.006G091000, Gorai.009G442400, Gorai.008G083100, Gorai.006G235800, Gorai.013G010900, Gorai.013G189900,
Gorai.008G049700, Gorai.004G171300, Gorai.010G127200, Gorai.009G005600, Gorai.009G416300, Gorai.003G175000, Gorai.008G120600, Gorai.013G033000, Gorai.004G058900, Gorai.007G310400, Gorai.003G017300, Gorai.012G179900, Gorai.003G072700, Gorai.009G017400, Gorai.007G345300, Gorai.001G230500, Gorai.011G152200, Gorai.011G042800, Gorai.008G002800, Gorai.008G201000, Gorai.008G262700, Gorai.011G154000, Gorai.007G154800, Gorai.011G287300, Gorai.008G113500,
Gorai.004G252900, Gorai.002G157300, Gorai.001G048900, Gorai.006G164300, Gorai.001G223100, Gorai.001G163900, Gorai.008G235100, Gorai.009G033300, Gorai.008G173000, Gorai.009G290300, Gorai.011G067700, Gorai.001G207600, Gorai.011G089300, Gorai.004G213300, Gorai.004G198400, Gorai.011G184300, Gorai.007G157300, Gorai.001G133600, Gorai.002G170000, Gorai.012G138500, Gorai.008G210700, Gorai.011G058200, Gorai.006G264300, Gorai.012G113100, Gorai.010G026700,
Gorai.001G157000, Gorai.007G175700, Gorai.006G192700, Gorai.009G401900, Gorai.006G178900, Gorai.011G112600, Gorai.002G068000, Gorai.005G080400, Gorai.002G102600, Gorai.002G184100, Gorai.006G064700, Gorai.012G125900, Gorai.008G169400, Gorai.004G012800, Gorai.010G128800, Gorai.013G171700, Gorai.011G095300, Gorai.003G011400, Gorai.009G191900, Gorai.013G208000, Gorai.005G137000, Gorai.004G155100, Gorai.003G012200, Gorai.007G366200, Gorai.003G042500,
Gorai.005G069900, Gorai.011G240200, Gorai.011G235800, Gorai.007G201700, Gorai.004G125300, Gorai.009G223500, Gorai.001G129400, Gorai.006G085800, Gorai.008G215800, Gorai.012G170900, Gorai.011G040200, Gorai.012G077200, Gorai.006G230800, Gorai.004G254700, Gorai.010G001500, Gorai.011G062900, Gorai.009G052500, Gorai.009G075300, Gorai.002G082500, Gorai.007G201200, Gorai.001G151100, Gorai.010G173200, Gorai.003G115300, Gorai.004G021400, Gorai.004G227200,
Gorai.010G093700, Gorai.011G197900, Gorai.011G129600, Gorai.009G033200, Gorai.009G416200, Gorai.010G144500, Gorai.013G009500, Gorai.010G135800, Gorai.004G095800, Gorai.009G257600, Gorai.006G166000, Gorai.008G211500, Gorai.013G000900, Gorai.004G278900, Gorai.012G106000, Gorai.006G031300, Gorai.002G151800, Gorai.007G106800, Gorai.010G163600, Gorai.007G283600, Gorai.007G120400, Gorai.005G034200, Gorai.013G211900, Gorai.005G142200, Gorai.006G097200,
Gorai.007G283700, Gorai.011G236200, Gorai.012G148600, Gorai.013G175700, Gorai.009G431900, Gorai.010G180100, Gorai.004G080100, Gorai.006G129000, Gorai.011G162400, Gorai.007G020500, Gorai.007G295800, Gorai.008G097100, Gorai.010G187500, Gorai.001G263100, Gorai.005G255600, Gorai.005G224800, Gorai.011G094600, Gorai.013G146300, Gorai.009G136500, Gorai.009G045100, Gorai.004G262400, Gorai.007G368400, Gorai.002G130000, Gorai.004G253000, Gorai.001G181800,
Gorai.001G036100, Gorai.007G192400, Gorai.010G138100, Gorai.002G196600, Gorai.002G136900, Gorai.006G040400, Gorai.008G168600, Gorai.013G145700, Gorai.003G112900, Gorai.005G069400, Gorai.005G056500, Gorai.002G186800, Gorai.011G074900, Gorai.008G183600, Gorai.006G002300, Gorai.001G191500, Gorai.002G083400, Gorai.008G287100, Gorai.013G097600, Gorai.011G189900, Gorai.001G226100, Gorai.006G223900, Gorai.005G025900, Gorai.003G155000, Gorai.007G267400,
Gorai.002G213300, Gorai.006G167000, Gorai.002G029400, Gorai.007G044100, Gorai.008G186800, Gorai.008G149800, Gorai.008G153300, Gorai.012G110500, Gorai.001G152000, Gorai.004G048500, Gorai.009G387900, Gorai.006G159900, Gorai.004G189000, Gorai.011G009800, Gorai.002G079000, Gorai.006G085400, Gorai.003G179400, Gorai.001G087600, Gorai.007G161300, Gorai.003G093900, Gorai.011G180600, Gorai.012G071300, Gorai.004G144900, Gorai.001G254000, Gorai.009G130700,
Gorai.009G066500, Gorai.006G273700, Gorai.003G158200, Gorai.013G223400, Gorai.007G289700, Gorai.008G257200, Gorai.002G168200, Gorai.010G231800, Gorai.009G264400, Gorai.003G073200, Gorai.001G078100, Gorai.007G257300, Gorai.007G097600, Gorai.010G163400, Gorai.013G068700, Gorai.009G321200, Gorai.004G141900, Gorai.004G232500, Gorai.010G090200, Gorai.011G103900, Gorai.002G054700, Gorai.007G170600, Gorai.010G096400, Gorai.002G136800, Gorai.001G148100,
Gorai.005G144700, Gorai.012G033200, Gorai.002G252600, Gorai.007G068800, Gorai.009G302900, Gorai.004G244200, Gorai.011G199500, Gorai.011G052600, Gorai.001G136800
